Organism: Vallicoccus soli. Proteins placed by automatic annotation (unreviewed entries).

Sub-pathway: L-threonine from L-aspartate
Step 1 of 5: aspartate kinase (EC 2.7.2.4). Genes: D5H78_01100 (A0A3A3Z070)
  L-aspartate + ATP = 4-phospho-L-aspartate + ADP [RHEA:23776]
Step 2 of 5: aspartate-semialdehyde dehydrogenase (EC 1.2.1.11). Genes: asd (D5H78_01105, A0A3A3Z076)
  L-aspartate 4-semialdehyde + phosphate + NADP(+) = 4-phospho-L-aspartate + NADPH + H(+) [RHEA:24284]
Step 3 of 5: homoserine dehydrogenase (EC 1.1.1.3). Genes: D5H78_04240 (A0A3A3Z8A9)
  L-homoserine + NAD(+) = L-aspartate 4-semialdehyde + NADH + H(+) [RHEA:15757]
  L-homoserine + NADP(+) = L-aspartate 4-semialdehyde + NADPH + H(+) [RHEA:15761]
Step 4 of 5: homoserine kinase (EC 2.7.1.39). Genes: thrB (D5H78_04250, A0A3A3Z5A9)
  L-homoserine + ATP = O-phospho-L-homoserine + ADP + H(+) [RHEA:13985]
Step 5 of 5: threonine synthase (EC 4.2.3.1). Genes: D5H78_04245 (A0A3A3Z2E9)
  O-phospho-L-homoserine + H2O = L-threonine + phosphate [RHEA:10840]

Pathway: L-threonine biosynthesis (amino-acid biosynthesis) in Vallicoccus soli.
